One subsystem of 1777.3 (emmamglass/ProbioticsAndWomensHealth), a genome-scale metabolic model of Mycobacterium gastri: 15 reactions and 21 genes.
The model file names no subsystems; reactions are grouped by the subsystem or pathway that their identifiers have in BiGG, VMH, KEGG or MetaCyc, so a group may be only a fragment of its pathway.
Gene identifiers with a prefix, such as mkn:MKAN_18315, appear to be sequence matches in KEGG and can belong to other species.

reaction | equation | compartment | EC | gene rule | PMID
UDP-N-acetylmuramate:NADP+ oxidoreductase | UDP-MurNAc + NADP ⇌ UDP-N-acetylglucosamine enolpyruvate + NADPH + H+ | cytosol | 1.1.1.158, 1.3.1.98 | mkn:MKAN_18315 | -
UDP-N-acetylmuramate:NADP+ oxidoreductase | UDP-MurNAc + NAD ⇌ NADH + H+ + UDP-N-acetylglucosamine enolpyruvate | cytosol | 1.1.1.158, 1.3.1.98 | mkn:MKAN_18315 | -
rxn02974 | CDP-4-dehydro-3,6-dideoxy-D-glucose + NADPH + H+ ⇌ CDPparatose + NADP | cytosol | 1.-.-.-, 1.1.1.342 | gbm:Gbem_0858 | -
chitobiose N-acetylglucosaminohydrolase | Chitobiose + H2O ⇌ 2 N-Acetyl-beta-D-glucosamine | cytosol | 3.2.1.52 | srm:SRM_00449 or rmr:Rmar_0925 or sru:SRU_0372 or pth:PTH_2281 or mkn:MKAN_16760 or rbar:AWN76_000305 | -
N-Acetyl-D-glucosamine-6-phosphate amidohydrolase | N-Acetyl-D-glucosamine 6-phosphate + H2O ⇌ Acetate + D-Glucosamine phosphate | cytosol | 3.5.1.25 | phw:G7075_16130 or mkn:MKAN_20650 | -
Phosphoglucosamine Mutase | D-Glucosamine phosphate ⇌ D-Glucosamine1-phosphate | cytosol | 5.4.2.10 | mkn:MKAN_20105 | -
Glucosamine-1-Phosphate N-Acetyltransferase | D-Glucosamine1-phosphate + Acetyl-CoA → CoA + H+ + N-Acetyl-D-glucosamine1-phosphate | cytosol | 2.3.1.157 | mkn:MKAN_08500 or psl:Psta_2676 | -
Udp-N-Acetylglucosamine Diphosphorylase | UTP + N-Acetyl-D-glucosamine1-phosphate ⇌ PPi + UDP-N-acetylglucosamine | cytosol | 2.7.7.23 | mkn:MKAN_08500 or psl:Psta_2676 | -
Phosphoenolpyruvate:Udp-N-Acetyl-D-Glucosamine 1-Carboxyvinyl-Transferase | UDP-N-acetylglucosamine + Phosphoenolpyruvate → UDP-N-acetylglucosamine enolpyruvate + Phosphate | cytosol | 2.5.1.7 | mkn:MKAN_06315 or bcv:Bcav_3260 | -
UDP-N-acetyl-D-mannosamine:NAD+ 1-oxidoreductase | UDP-N-acetyl-D-mannosamine + H2O + 2 NAD ⇌ UDP-N-acetyl-D-mannosaminouronate + 2 NADH + 3 H+ | cytosol | 1.1.1.-, 1.1.1.336 | mkn:MKAN_27380 | -
Phosphoenolpyruvate:N-Acetyl-D-Mannosamine-6-Phosphate C-(1-Carboxyvinyl)Transferase (Phosphate-Hydrolysing, 2-Carboxy-2-Oxoethyl-Forming) | N-Acetylmannosamine 6-phosphate + H2O + Phosphoenolpyruvate → N-Acetylneuraminate 9-phosphate + Phosphate | cytosol | 2.5.1.56, 2.5.1.57 | rry:C1O28_12555 | -
rxn07474 | UDP-L-Ara4O + L-Glutamate ⇌ UDP-L-Ara4N + 2-Oxoglutarate | cytosol | 2.6.1.87, 2.6.1.92 | dol:Dole_2465 | -
CDP-4-dehydro-3,6-dideoxy-D-glucose:NAD+ 3-oxydoreductase | CDP-4-dehydro-3,6-dideoxy-D-glucose + H2O + NAD ⇌ CDP-4-dehydro-6-deoxy-D-glucose + NADH + H+ | cytosol | 1.17.1.1 | afi:Acife_2067 or mmi:MMAR_2335 | -
CDP-4-dehydro-3,6-dideoxy-D-glucose:NADP+ 3-oxydoreductase | H2O + NADP + CDP-4-dehydro-3,6-dideoxy-D-glucose ⇌ NADPH + H+ + CDP-4-dehydro-6-deoxy-D-glucose | cytosol | 1.17.1.1 | afi:Acife_2067 or mmi:MMAR_2335 | -
CDPglucose 4,6-hydro-lyase | CDP-glucose → CDP-4-dehydro-6-deoxy-D-glucose + H2O | cytosol | 4.2.1.45 | mmi:MMAR_2336 | -

Genes: mkn:MKAN_18315, mkn:MKAN_06315, bcv:Bcav_3260, gbm:Gbem_0858, srm:SRM_00449, rmr:Rmar_0925, sru:SRU_0372, pth:PTH_2281, mkn:MKAN_16760, rbar:AWN76_000305, mkn:MKAN_08500, psl:Psta_2676, phw:G7075_16130, mkn:MKAN_20650, mkn:MKAN_20105, mkn:MKAN_27380, rry:C1O28_12555, dol:Dole_2465, afi:Acife_2067, mmi:MMAR_2335, mmi:MMAR_2336

Subsystem: Amino sugar and nucleotide sugar metabolism